Path2Models BMID000000142423: Streptomycin biosynthesis
Organism: Candidatus Blochmannia chromaiodes str. 640
2 reactions and 2 genes.
The model assigns no subsystems; reactions are grouped by the KEGG pathway of their KEGG reaction, so a group may be only a fragment of its pathway. Arrows are two-way because the pipeline did not curate directions.

1. 1D-myo-Inositol 3-phosphate phosphohydrolase, EC 3.1.3.25
   H2O + 1D-myo-inositol 3-phosphate(2-) <-> myo-inositol + phosphate  (intracellular)
   Genes: BCHRO640_570
   KEGG R01187

2. alpha-D-Glucose 1-phosphate 1,6-phosphomutase, EC 5.4.2.2, 5.4.2.5
   beta-D-glucose 6-phosphate(2-) <-> alpha-D-glucose 1-phosphate(2-)  (intracellular)
   Genes: BCHRO640_345
   KEGG R08639

Genes: BCHRO640_570, BCHRO640_345